A KEGG organism pathway
Organism: Paenibacillus sophorae (Prokaryotes > Bacteria > Bacilli > Paenibacillus)
Genes are placed on KEGG's reference pathway by orthology. The organism may not use every step.

Reactions
  5-Oxoproline => L-Glutamate. ATP + 5-Oxoproline + 2 H2O <=> ADP + Orthophosphate + L-Glutamate (R00251, EC 3.5.2.9). Catalysed by 5-oxoprolinase (ATP-hydrolysing) subunit A: KP014_14965.
  Glutathione => Glutathione disulfide. Hydrogen peroxide + 2 Glutathione <=> Glutathione disulfide + 2 H2O (R00274, EC 1.11.1.9). Catalysed by glutathione peroxidase: KP014_09340.
  NADP+ => NADPH. Isocitrate + NADP+ <=> 2-Oxoglutarate + CO2 + NADPH + H+ (R00267, EC 1.1.1.42). Catalysed by isocitrate dehydrogenase: icd (KP014_12335).
  NADP+ => NADPH. 6-Phospho-D-gluconate + NADP+ <=> D-Ribulose 5-phosphate + CO2 + NADPH + H+ (R01528, EC 1.1.1.44). Catalysed by 6-phosphogluconate dehydrogenase: gnd (KP014_04005), gndA (KP014_15700).
  NADP+ => NADPH. beta-D-Glucose 6-phosphate + NADP+ <=> D-Glucono-1,5-lactone 6-phosphate + NADPH + H+ (R02736, EC 1.1.1.363, 1.1.1.49). Catalysed by glucose-6-phosphate 1-dehydrogenase: KP014_26785.

Name of this pathway: Glutathione metabolism - Paenibacillus sophorae
KEGG pathway psop00480
Class: Metabolism > Metabolism of other amino acids
